Organism: Tepidicella xavieri. Proteins placed by automatic annotation (unreviewed entries).

Sub-pathway: D-glyceraldehyde 3-phosphate and glycerone phosphate from D-glucose
Step 2 of 4: glucose-6-phosphate isomerase (EC 5.3.1.9). Genes: pgi (DFR43_10697, A0A4R6UF70)
  alpha-D-glucose 6-phosphate = beta-D-fructose 6-phosphate [RHEA:11816]
Step 3 of 4: 6-phosphofructokinase (EC 2.7.1.11). Genes: pfkA (DFR43_10390, A0A4R6UEK0)
  beta-D-fructose 6-phosphate + ATP = beta-D-fructose 1,6-bisphosphate + ADP + H(+) [RHEA:16109]
Step 4 of 4: fructose-bisphosphate aldolase (EC 4.1.2.13). Genes: DFR43_103192 (A0A4R6UCP7)
  beta-D-fructose 1,6-bisphosphate = D-glyceraldehyde 3-phosphate + dihydroxyacetone phosphate [RHEA:14729]

Sub-pathway: D-glyceraldehyde 3-phosphate from glycerone phosphate
Step 1 of 1: triose-phosphate isomerase (EC 5.3.1.1). Genes: tpiA (DFR43_10482, A0A4R6UD68)
  D-glyceraldehyde 3-phosphate = dihydroxyacetone phosphate [RHEA:18585]

Sub-pathway: pyruvate from D-glyceraldehyde 3-phosphate
Step 2 of 5: phosphoglycerate kinase (EC 2.7.2.3). Genes: pgk (DFR43_109124, A0A4R6UHC1)
  (2R)-3-phosphoglycerate + ATP = (2R)-3-phospho-glyceroyl phosphate + ADP [RHEA:14801]
Step 3 of 5: phosphoglycerate mutase (2,3-diphosphoglycerate-dependent) (EC 5.4.2.11); phosphoglycerate mutase (2,3-diphosphoglycerate-independent) (EC 5.4.2.12). Genes: gpmA (DFR43_102198, A0A4R6UDR3)
  (2R)-2-phosphoglycerate = (2R)-3-phosphoglycerate [RHEA:15901]
Step 4 of 5: phosphopyruvate hydratase (EC 4.2.1.11). Genes: eno (DFR43_102171, A0A4R6UDN9)
  (2R)-2-phosphoglycerate = phosphoenolpyruvate + H2O [RHEA:10164]
Step 5 of 5: pyruvate kinase (EC 2.7.1.40). Genes: DFR43_11487 (A0A4R6U600)
  pyruvate + ATP = phosphoenolpyruvate + ADP + H(+) [RHEA:18157]

Pathway: glycolysis (carbohydrate degradation) in Tepidicella xavieri.
